One subsystem of EMBL GEMs Legionella pneumophila subsp pneumophila str Philadelphia 1, a genome-scale metabolic model of Legionella pneumophila subsp pneumophila str Philadelphia 1: 14 reactions and 17 genes.
The model file names no subsystems; reactions are grouped by the subsystem or pathway that their identifiers have in BiGG, VMH, KEGG or MetaCyc, so a group may be only a fragment of its pathway.

- ATP + Alpha-D-Ribose 5-phosphate <=> AMP + H+ + 5-Phospho-alpha-D-ribose 1-diphosphate in the cytosol. Phosphoribosylpyrophosphate synthetase (EC 2.7.6.1), encoded by YP_094586.1 or YP_095056.1.
- ATP + 5-Phospho-alpha-D-ribose 1-diphosphate => Diphosphate + 1-(5-Phosphoribosyl)-ATP in the cytosol. ATP phosphoribosyltransferase (EC 2.4.2.17), encoded by YP_095232.1.
- H2O + 1-(5-Phosphoribosyl)-ATP => H+ + Diphosphate + 1-(5-Phosphoribosyl)-AMP in the cytosol. Phosphoribosyl-ATP pyrophosphatase (EC 3.6.1.31), encoded by YP_095225.1.
- H2O + 1-(5-Phosphoribosyl)-AMP => 1-(5-Phosphoribosyl)-5-[(5-phosphoribosylamino)methylideneamino]imidazole-4-carboxamide in the cytosol. Phosphoribosyl-AMP cyclohydrolase (EC 3.5.4.19), encoded by YP_095225.1.
- 1-(5-Phosphoribosyl)-5-[(5-phosphoribosylamino)methylideneamino]imidazole-4-carboxamide <=> 5-[(5-phospho-1-deoxyribulos-1-ylamino)methylideneamino]-1-(5-phosphoribosyl)imidazole-4-carboxamide in the cytosol. 1-(5-phosphoribosyl)-5-[(5-phosphoribosylamino)methylideneamino)imidazole-4-carboxamide isomerase (EC 5.3.1.16), encoded by YP_095227.1.
- L-Glutamine + 5-[(5-phospho-1-deoxyribulos-1-ylamino)methylideneamino]-1-(5-phosphoribosyl)imidazole-4-carboxamide => 5-Amino-1-(5-Phospho-D-ribosyl)imidazole-4-carboxamide + D-erythro-1-(Imidazol-4-yl)glycerol 3-phosphate + L-Glutamate + H+ in the cytosol. Imidazole-glycerol-3-phosphate synthase (EC 4.1.3.-), encoded by YP_094785.1 or (YP_094785.1 and YP_094786.1) or (YP_095226.1 and YP_095228.1).
- D-erythro-1-(Imidazol-4-yl)glycerol 3-phosphate => H2O + 3-(Imidazol-4-yl)-2-oxopropyl phosphate in the cytosol. Imidazoleglycerol-phosphate dehydratase (EC 4.2.1.19), encoded by YP_095229.1.
- L-Glutamate + 3-(Imidazol-4-yl)-2-oxopropyl phosphate => 2-Oxoglutarate + L-Histidinol phosphate in the cytosol. Histidinol-phosphate transaminase (EC 2.6.1.9), encoded by YP_095230.1.
- H2O + L-Histidinol phosphate => L-Histidinol + Phosphate in the cytosol. Histidinol-phosphatase (EC 3.1.3.15), encoded by YP_095229.1 or YP_095864.1.
- H2O + L-Histidinol + 2 Nicotinamide adenine dinucleotide => 3 H+ + L-Histidine + 2 Nicotinamide adenine dinucleotide - reduced in the cytosol. Histidinol dehydrogenase (EC 1.1.1.23), encoded by YP_095231.1.
- L-Histidine => Ammonium + Urocanate in the cytosol. Histidase r (EC 4.3.1.3), encoded by YP_095409.1.
- H2O + Urocanate => 4-Imidazolone-5-propanoate in the cytosol. Urocanase (EC 4.2.1.49), encoded by YP_095408.1.
- H2O + 4-Imidazolone-5-propanoate => H+ + N-Formimidoyl-L-glutamate in the cytosol. Imidazolonepropionase (EC 3.5.2.7), encoded by YP_094747.1.
- H+ + H2O + N-Formimidoyl-L-glutamate => L-Glutamate + Formamide in the cytosol. Formimidoylglutamase (EC 3.5.3.8), encoded by YP_094745.1.

Genes: YP_095232.1, YP_094745.1, YP_095409.1, YP_095231.1, YP_095229.1, YP_095864.1, YP_095230.1, YP_094785.1, YP_094786.1, YP_095226.1, YP_095228.1, YP_094747.1, YP_095225.1, YP_095227.1, YP_094586.1, YP_095056.1, YP_095408.1

Subsystem: Histidine metabolism